Pathway: Lysine biosynthesis - Gardnerella piotii
KEGG pathway gpt00300
Organism: Gardnerella piotii (Prokaryotes > Bacteria > Actinomycetota > Gardnerella)
Genes are placed on KEGG's reference pathway by orthology. The organism may not use every step.
Only part of this genome's gene assignments is listed here.
Class: Metabolism > Amino acid metabolism

## Reactions
  L-Aspartate => 4-Phospho-L-aspartate. ATP + L-Aspartate <=> ADP + 4-Phospho-L-aspartate (R00480, EC 2.7.2.4). Catalysed by aspartate kinase: K9E43_03490.
  4-Phospho-L-aspartate => L-Aspartate 4-semialdehyde. L-Aspartate 4-semialdehyde + Orthophosphate + NADP+ <=> 4-Phospho-L-aspartate + NADPH + H+ (R02291, EC 1.2.1.11). Catalysed by aspartate-semialdehyde dehydrogenase: K9E43_03480.
  UDP-N-acetylmuramoyl-L-alanyl-gamma-D-glutamyl-meso-2,6-diaminopimelate => UDP-N-acetylmuramoyl-L-alanyl-D-glutamyl-6-carboxy-L-lysyl-D-alanyl-D-alanine. ATP + UDP-N-acetylmuramoyl-L-alanyl-gamma-D-glutamyl-meso-2,6-diaminopimelate + D-Alanyl-D-alanine <=> ADP + Orthophosphate + UDP-N-acetylmuramoyl-L-alanyl-D-glutamyl-6-carboxy-L-lysyl-D-alanyl-D-alanine (R04617, EC 6.3.2.10). Catalysed by UDP-N-acetylmuramoyl-tripeptide--D-alanyl-D-alanine ligase: murF (K9E43_01895).
  L-Homoserine <=> L-Aspartate 4-semialdehyde. L-Homoserine + NAD+ <=> L-Aspartate 4-semialdehyde + NADH + H+ (R01773, EC 1.1.1.3). Catalysed by homoserine dehydrogenase: K9E43_02455.
  L-Homoserine <=> L-Aspartate 4-semialdehyde. L-Homoserine + NADP+ <=> L-Aspartate 4-semialdehyde + NADPH + H+ (R01775, EC 1.1.1.3). Catalysed by homoserine dehydrogenase: K9E43_02455.
